Polypeptide chain elongation in Pseudoluteimonas lycopersici

Class: Protein biosynthesis. Proteins placed by automatic annotation (unreviewed entries).

Other members. Genes: efp (FNZ56_04425, A0A516V3Q9)
